# nucleotide metabolism > phosphotransfer and pyrophosphatases

Organism: Physcomitrium patens
Source: MapMan bin assignment (MapMan 3, cosmoss V1.6)

nucleotide metabolism > phosphotransfer and pyrophosphatases > adenylate kinase (24):
- Pp1s49_285V6.1
- Pp1s199_45V6.4
- Pp1s234_106V6.1
- Pp1s199_45V6.2
- Pp1s199_45V6.3
- Pp1s353_37V6.1
- Pp1s145_2V6.1
- Pp1s46_281V6.1
- Pp1s83_28V6.1
- Pp1s14_311V6.2
- Pp1s22_258V6.2
- Pp1s14_311V6.1
- Pp1s61_267V6.1
- Pp1s284_46V6.1
- Pp1s83_28V6.2
- Pp1s214_32V6.2
- Pp1s31_221V6.2
- Pp1s199_45V6.1
- Pp1s31_221V6.1
- Pp1s204_36V6.1
- Pp1s214_32V6.1
- Pp1s201_111V6.1
- Pp1s22_258V6.1
- Pp1s50_217V6.1

nucleotide metabolism > phosphotransfer and pyrophosphatases > nucleoside diphosphate kinase (11):
- Pp1s15_126V6.1
- Pp1s165_12V6.1
- Pp1s165_13V6.1
- Pp1s165_17V6.1
- Pp1s217_28V6.1
- Pp1s276_21V6.1
- Pp1s56_113V6.1
- Pp1s5_222V6.1
- Pp1s5_222V6.2
- Pp1s6_425V6.1
- Pp1s74_25V6.1

nucleotide metabolism > phosphotransfer and pyrophosphatases > guanylate kinase (5):
Pp1s145_2V6.1, Pp1s46_281V6.1, Pp1s2_503V6.1, Pp1s204_36V6.1, Pp1s284_46V6.1

nucleotide metabolism > phosphotransfer and pyrophosphatases > uridylate kinase (17):
Pp1s10_28V6.1, Pp1s241_40V6.1, Pp1s145_2V6.1, Pp1s50_217V6.1, Pp1s373_1V6.1, Pp1s204_36V6.1, Pp1s83_28V6.2, Pp1s373_1V6.3, Pp1s373_1V6.2, Pp1s284_46V6.1, Pp1s199_45V6.3, Pp1s83_28V6.1, Pp1s201_111V6.1, Pp1s46_281V6.1, Pp1s199_45V6.4, Pp1s199_45V6.1, Pp1s199_45V6.2

nucleotide metabolism > phosphotransfer and pyrophosphatases > thymidylate kinase (1):
- Pp1s223_42V6.1

nucleotide metabolism > phosphotransfer and pyrophosphatases > misc (16):
Pp1s412_44V6.1 Pp1s315_67V6.1 Pp1s142_132V6.2 Pp1s218_28V6.2 Pp1s138_80V6.2 Pp1s142_132V6.1 Pp1s113_38V6.1 Pp1s431_14V6.2 Pp1s35_95V6.1 Pp1s146_98V6.1 Pp1s552_1V6.1 Pp1s62_217V6.1 Pp1s218_28V6.1 Pp1s112_188V6.1 Pp1s46_53V6.1 Pp1s138_80V6.1

Identifier: 23.4
Parent bin: nucleotide metabolism
Child terms with annotated genes: nucleotide metabolism > phosphotransfer and pyrophosphatases > adenylate kinase (24); nucleotide metabolism > phosphotransfer and pyrophosphatases > nucleoside diphosphate kinase (11); nucleotide metabolism > phosphotransfer and pyrophosphatases > guanylate kinase (5); nucleotide metabolism > phosphotransfer and pyrophosphatases > uridylate kinase (17); nucleotide metabolism > phosphotransfer and pyrophosphatases > thymidylate kinase (1); nucleotide metabolism > phosphotransfer and pyrophosphatases > misc (16)
